Sulfur metabolism in Capnocytophaga ochracea str Holt 25
Subsystem of AGORA2 Capnocytophaga ochracea str Holt 25, a genome-scale metabolic model of Capnocytophaga ochracea str Holt 25, version 2.01. It holds 7 reactions and 14 genes.

- S-Alkyl-L-cysteine S-oxide <=> 2-aminoacrylic acid + Alkyl sulfenate in the cytosol. S-Alkyl-L-cysteine S-oxide alkyl-sulfenate-lyase, encoded by HMPREF1319_RS06065 or WP_002672845.1 or WP_002671407.1.
- Menaquinol 8 + Phosphoadenosine phosphosulfate => 2 H+ + Menaquinone 8 + adenosine 3,5-bismonophosphate(4-) + Sulfite in the cytosol. Adenosine phosphosulfate reductase (Menaquinol) (EC 1.8.4.8), encoded by 1125719.3.1334_12.peg.
- 2 Reduced glutathione + thiosulfate(2-) <=> Oxidized glutathione + Hydrogen sulfide + Sulfite in the cytosol. Thiosulfate thiol sulfurtransferase, encoded by WP_002673030.1 or HMPREF1319_RS05015 or WP_002671759.1.
- Acetoacetate + Coenzyme M + NADP+ <=> CO2 + NADPH + 2-(2-Oxopropylthio)ethanesulfonate in the cytosol. 2-mercaptoethanesulfonate,acetoacetate:NADP+ oxidoreductase, encoded by WP_002675374.1.
- ATP + GTP + H2O + sulfate => 5-adenylyl sulfate(2-) + GDP + phosphate + Diphosphate in the cytosol. Sulfate adenyltransferase (EC 2.7.7.4), encoded by HMPREF1319_RS10740 and (HMPREF1319_RS05205 or WP_002674358.1).
- H2O + Phosphoadenosine phosphosulfate + Reduced thioredoxin => AMP + 2 H+ + phosphate + Sulfite + Oxidized thioredoxin in the cytosol. AMP,sulfite:thioredoxin-disulfide oxidoreductase(adenosine-5-phosphosulfate-forming) (EC 1.8.4.10), encoded by HMPREF1319_RS06810 and HMPREF1319_RS06810.
- H+ + NADPH + Oxidized thioredoxin <=> NADP+ + Reduced thioredoxin in the cytosol. Thioredoxin reductase (EC 1.8.1.9), encoded by HMPREF1319_RS04450 or HMPREF1319_RS05750.

Genes: HMPREF1319_RS06065, WP_002672845.1, WP_002671407.1, 1125719.3.1334_12.peg, WP_002675374.1, HMPREF1319_RS06810, HMPREF1319_RS10740, HMPREF1319_RS05205, WP_002674358.1, HMPREF1319_RS04450, HMPREF1319_RS05750, WP_002673030.1, HMPREF1319_RS05015, WP_002671759.1